EMBL GEMs Clostridium algidicarnis B3: Valine, leucine, and isoleucine metabolism
Organism: Clostridium algidicarnis B3
3 reactions and 1 gene.
The model file names no subsystems; reactions are grouped by the subsystem or pathway that their identifiers have in BiGG, VMH, KEGG or MetaCyc, so a group may be only a fragment of its pathway.

1. Isoleucine transaminase, EC 2.6.1.42
   2-Oxoglutarate + L-Isoleucine <-> (S)-3-Methyl-2-oxopentanoate + L-Glutamate  (cytosol)
   Genes: WP_029453506.1

2. Leucine transaminase, EC 2.6.1.67
   2-Oxoglutarate + L-Leucine <-> 4-Methyl-2-oxopentanoate + L-Glutamate  (cytosol)
   Genes: WP_029453506.1

3. Valine transaminase, EC 2.6.1.6
   2-Oxoglutarate + L-Valine <-> 3-Methyl-2-oxobutanoate + L-Glutamate  (cytosol)
   Genes: WP_029453506.1